MapMan bin: Coenzyme metabolism > chlorophyll metabolism > chlorophyll homeostasis > regulatory factor (BCM)
Species: Cenchrus purpureus
Database: MapMan bin assignment (PLAZA 5.0)
Identifier: 7.13.3.1
Parent bin: Coenzyme metabolism > chlorophyll metabolism > chlorophyll homeostasis

Genes assigned to this bin (2):
- GWHGAORA022282
- GWHGAORA062324
